# Mismatch repair - Sphingobium amiense
KEGG pathway sami03430
Organism: Sphingobium amiense (Prokaryotes > Bacteria > Alphaproteobacteria > Sphingobium)
Genes are placed on KEGG's reference pathway by orthology. The organism may not use every step.
Class: Genetic Information Processing > Replication and repair

DNA mismatch repair (MMR) is a highly conserved biological pathway that plays a key role in maintaining genomic stability. MMR corrects DNA mismatches generated during DNA replication, thereby preventing mutations from becoming permanent in dividing cells. MMR also suppresses homologous recombination and was recently shown to play a role in DNA damage signaling. Defects in MMR are associated with genome-wide instability, predisposition to certain types of cancer including HNPCC, resistance to certain chemotherapeutic agents, and abnormalities in meiosis and sterility in mammalian systems. The Escherichia coli MMR pathway has been extensively studied and is well characterized. In E. coli, the mismatch-activated MutS-MutL-ATP complex licenses MutH to incise the nearest unmethylated GATC sequence. UvrD and an exonuclease generate a gap. This gap is filled by pol III and DNA ligase. The GATC sites are then methylated by Dam. Several human MMR proteins have been identified based on their homology to E. coli MMR proteins. These include human homologs of MutS and MutL. Although E. coli MutS and MutL proteins are homodimers, human MutS and MutL homologs are heterodimers. The role of hemimethylated dGATC sites as a signal for strand discrimination is not conserved from E. coli to human. Human MMR is presumed to be nick-directed in vivo, and is thought to discriminate daughter and template strands using a strand-specific nick.

Genes
  SAMIE_1028640: DNA mismatch repair protein MutS [K03555]
  SAMIE_1012260: DNA mismatch repair endonuclease MutL [K03572]
  SAMIE_1013620: DNA helicase II [K03657; EC 5.6.2.4]
  SAMIE_1028410: exodeoxyribonuclease VII large subunit [K03601; EC 3.1.11.6]
  SAMIE_1033450: single-stranded-DNA-specific exonuclease RecJ [K07462; EC 3.1.-.-]
  SAMIE_1001690: single-stranded DNA-binding protein [K03111]
  SAMIE_1027900: single-stranded DNA-binding protein [K03111]
  SAMIE_2001260: single-stranded DNA-binding protein [K03111]
  SAMIE_3000310: single-stranded DNA-binding protein [K03111]
  SAMIE_3001240: single-stranded DNA-binding protein [K03111]
  SAMIE_1007540: DNA polymerase III subunit alpha [K02337; EC 2.7.7.7]
  SAMIE_1034450: DNA polymerase III subunit beta [K02338; EC 2.7.7.7]
  SAMIE_1013840: DNA polymerase III subunit gamma/tau [K02343; EC 2.7.7.7]
  SAMIE_1029190: DNA polymerase III subunit delta [K02340; EC 2.7.7.7]
  SAMIE_1013060: DNA polymerase III subunit delta' [K02341; EC 2.7.7.7]
  SAMIE_1015250: 3'-5' exonuclease [K02342; EC 2.7.7.7]
  SAMIE_1028850: DNA polymerase III subunit epsilon [K02342; EC 2.7.7.7]
  SAMIE_1030680: 3'-5' exonuclease [K02342; EC 2.7.7.7]
  SAMIE_1002310: DNA polymerase III subunit chi [K02339; EC 2.7.7.7]
  SAMIE_1003820: NAD-dependent DNA ligase LigA [K01972; EC 6.5.1.2]
